A KEGG organism pathway
Organism: Anastrepha ludens (Mexican fruit fly) (Eukaryotes > Animals > Insects > Diptera)
Genes are placed on KEGG's reference pathway by orthology. The organism may not use every step.

Reaction sequence 1:
1) Pyruvate + Thiamin diphosphate => 2-(alpha-Hydroxyethyl)thiamine diphosphate. Pyruvate + Thiamin diphosphate <=> 2-(alpha-Hydroxyethyl)thiamine diphosphate + CO2 (R00014, EC 1.2.4.1). Catalysed by pyruvate dehydrogenase E1 component subunit alpha: 128858894, 128858895; pyruvate dehydrogenase E1 component subunit beta: Pdhb (128855006).
2) 2-(alpha-Hydroxyethyl)thiamine diphosphate + Enzyme N6-(lipoyl)lysine <=> [Dihydrolipoyllysine-residue acetyltransferase] S-acetyldihydrolipoyllysine + Thiamin diphosphate (R03270, EC 1.2.4.1). Catalysed by pyruvate dehydrogenase E1 component subunit alpha: 128858894, 128858895; pyruvate dehydrogenase E1 component subunit beta: Pdhb.
3) [Dihydrolipoyllysine-residue acetyltransferase] S-acetyldihydrolipoyllysine <=> Acetyl-CoA + Enzyme N6-(dihydrolipoyl)lysine. Acetyl-CoA + Enzyme N6-(dihydrolipoyl)lysine <=> CoA + [Dihydrolipoyllysine-residue acetyltransferase] S-acetyldihydrolipoyllysine (R02569, EC 2.3.1.12). Catalysed by pyruvate dehydrogenase E2 component (dihydrolipoyllysine-residue acetyltransferase): muc (128864484).
  Alternative to steps 1-3: Pyruvate => Acetyl-CoA. Pyruvate + CoA + NAD+ <=> Acetyl-CoA + CO2 + NADH + H+ (R00209, EC 1.2.1.104). Catalysed by pyruvate dehydrogenase E1 component subunit alpha: 128858894, 128858895; pyruvate dehydrogenase E1 component subunit beta: Pdhb; dihydrolipoyl dehydrogenase: 128860186; pyruvate dehydrogenase E2 component (dihydrolipoyllysine-residue acetyltransferase): muc.
4) Enzyme N6-(dihydrolipoyl)lysine <=> Enzyme N6-(lipoyl)lysine. Enzyme N6-(dihydrolipoyl)lysine + NAD+ <=> Enzyme N6-(lipoyl)lysine + NADH + H+ (R07618, EC 1.8.1.4). Catalysed by dihydrolipoyl dehydrogenase: 128860186.

Further reactions:
  (S)-Malate <=> Pyruvate + CO2. (S)-Malate + NADP+ <=> Pyruvate + CO2 + NADPH + H+ (R00216, EC 1.1.1.40). Catalysed by malate dehydrogenase (oxaloacetate-decarboxylating)(NADP+): Men-b (128854998), Men (128855582).
  Oxaloacetate <=> (S)-Malate. (S)-Malate + NAD+ <=> Oxaloacetate + NADH + H+ (R00342, EC 1.1.1.37). Catalysed by malate dehydrogenase: Mdh1 (128862960), 128863351; malate dehydrogenase: Mdh2 (128862829), 128863831, 128864233.
  Phosphoenolpyruvate => Pyruvate. ATP + Pyruvate <=> ADP + Phosphoenolpyruvate (R00200, EC 2.7.1.40). Catalysed by pyruvate kinase: 128855530, 128860717, 128862190, 128866817.
  Acetyl phosphate => Acetate. Acetyl phosphate + H2O <=> Acetate + Orthophosphate (R00317, EC 3.6.1.7). Catalysed by acylphosphatase: 128856627, 128858471, 128863677, 128864459.
  Acetate <=> Acetyl adenylate. ATP + Acetate <=> Diphosphate + Acetyl adenylate (R00316, EC 6.2.1.1). Catalysed by acetyl-CoA synthetase: AcCoAS (128862246).
  Acetyl adenylate <=> Acetyl-CoA. Acetyl adenylate + CoA <=> AMP + Acetyl-CoA (R00236, EC 6.2.1.1). Catalysed by acetyl-CoA synthetase: AcCoAS.
  Acetyl-CoA => Acetoacetyl-CoA. 2 Acetyl-CoA <=> CoA + Acetoacetyl-CoA (R00238, EC 2.3.1.9). Catalysed by acetyl-CoA C-acetyltransferase: Acat1 (128856968), Acat2 (128862547), 128863806.
  Pyruvate => Oxaloacetate. ATP + Pyruvate + HCO3- <=> ADP + Orthophosphate + Oxaloacetate (R00344, EC 6.4.1.1). Catalysed by pyruvate carboxylase: PCB (128868385).
  Acetyl-CoA => Malonyl-CoA. ATP + Acetyl-CoA + HCO3- <=> ADP + Orthophosphate + Malonyl-CoA (R00742, EC 6.4.1.2). Catalysed by acetyl-CoA carboxylase / biotin carboxylase 1: ACC (128867368).
  Phosphoenolpyruvate => Pyruvate. Nucleoside triphosphate + Pyruvate <=> NDP + Phosphoenolpyruvate (R02320, EC 2.7.1.40). Catalysed by pyruvate kinase: 128855530, 128860717, 128862190, 128866817.
  Oxaloacetate <=> Phosphoenolpyruvate. GTP + Oxaloacetate <=> GDP + Phosphoenolpyruvate + CO2 (R00431, EC 4.1.1.32). Catalysed by phosphoenolpyruvate carboxykinase (GTP): 128865905, 128866054.
  Oxaloacetate <=> Phosphoenolpyruvate. ITP + Oxaloacetate <=> IDP + Phosphoenolpyruvate + CO2 (R00726, EC 4.1.1.32). Catalysed by phosphoenolpyruvate carboxykinase (GTP): 128865905, 128866054.
  (S)-Malate <=> Fumarate. (S)-Malate <=> Fumarate + H2O (R01082, EC 4.2.1.2). Catalysed by fumarate hydratase, class II: 128858693.
  (S)-Lactate <=> Pyruvate. (S)-Lactate + NAD+ <=> Pyruvate + NADH + H+ (R00703, EC 1.1.1.27). Catalysed by L-lactate dehydrogenase: 128861835, 128862393.
  Ethanol <=> Acetaldehyde. Ethanol + NADP+ <=> Acetaldehyde + NADPH + H+ (R00746, EC 1.1.1.2). Catalysed by alcohol dehydrogenase (NADP+): 128854862.
  Acetaldehyde <=> Acetate. Acetaldehyde + NAD+ + H2O <=> Acetate + NADH + H+ (R00710, EC 1.2.1.3). Catalysed by aldehyde dehydrogenase (NAD+): 128855608, Aldh (128868331); aldehyde dehydrogenase family 7 member A1: Aldh7A1 (128862549).
  Ethanol <=> Acetaldehyde. Ethanol + NAD+ <=> Acetaldehyde + NADH + H+ (R00754, EC 1.1.1.1). Catalysed by alcohol dehydrogenase: 128855490, 128859847, 128859858, 128860275, 128863061; S-(hydroxymethyl)glutathione dehydrogenase / alcohol dehydrogenase: Fdh (128862984).
  (R)-S-Lactoylglutathione => (R)-Lactate. (R)-S-Lactoylglutathione + H2O <=> Glutathione + (R)-Lactate (R01736, EC 3.1.2.6). Catalysed by hydroxyacylglutathione hydrolase: tzn (128860337), 128860338.
  (R)-Lactaldehyde <=> Methylglyoxal. (R)-Lactaldehyde + NAD+ <=> Methylglyoxal + NADH + H+ (R02527, EC 1.1.1.79). Catalysed by glyoxylate/hydroxypyruvate reductase: 128871664.
  (R)-S-Lactoylglutathione <=> Methylglyoxal. (R)-S-Lactoylglutathione <=> Glutathione + Methylglyoxal (R02530, EC 4.4.1.5). Catalysed by lactoylglutathione lyase: Glo1 (128866027).

Other genes on the map:
  128855202: fumarylacetoacetate hydrolase domain-containing protein 2 [K29029; EC 5.3.2.2]

The pathway described above: Pyruvate metabolism - Anastrepha ludens (Mexican fruit fly)
KEGG pathway alud00620
Class: Metabolism > Carbohydrate metabolism

Modules complete in this genome:
  Pyruvate oxidation, pyruvate => acetyl-CoA (M00307)
